Galactose degradation II

Organism: Nymphaea colorata
Source: Plant Reactome R-NCO-1119452; GO: beta-D-galactose catabolic process via UDP-galactose, Leloir pathway (GO:0033499)

Inferred computationally, by protein orthology, from the curated rice pathway; names of forms and residue numbers follow that pathway's proteins.

Part of: Carbohydrate metabolism

Steps, following the curated links (steps without a link are placed after those that make their inputs), forming a cycle whose starting point here is arbitrary:

Reaction 1: UTP--glucose-1-phosphate uridylyltransferase
Equation: PPi + UDP-Glc -> G1P + UTP
Takes place in: cytosol
Catalyst: NC9G0173690, UTP:glucose-1-phosphate uridylyltransferase activity (EC 2.7.7.9)
Where:
  UDP-Glc = UDP-alpha-D-glucose(2-)
  G1P = alpha-D-glucose 1-phosphate(2-)
Follows, from another pathway: Phosphoglucomutase (in Starch biosynthesis)
Followed by: step 3, step 2
Leads on, in another pathway, to: Phosphoglucomutase (in Starch biosynthesis); Sucrose-phosphate synthase (in Sucrose biosynthesis); Phosphoglucomutase (plastid stroma) (in Starch biosynthesis)

Reaction 2: UDP-glucose 4-epimerase
Equation: UDP-Gal -> UDP-Glc
Takes place in: cytosol
Catalyst: UDP-glucose 4-epimerase, UDP-glucose 4-epimerase activity (EC 5.1.3.2)
Where:
  UDP-Gal = UDP-alpha-D-galactose(2-)
  UDP-glucose 4-epimerase = any of NC2G0035310, Homologues of NAD dependent epimerase/dehydratase family protein (LOC_OS09G15420.1)
  Homologues of NAD dependent epimerase/dehydratase family protein (LOC_OS09G15420.1) = any of NC8G0217260, NC10G0163970
Followed by: step 3, step 1

Reaction 3: Sucrose synthase
Equation: Fru + UDP-Glc -> Suc + UDP
Takes place in: cytosol
Catalyst: Homologues of sucrose synthase (LOC_OS03G22120.1), sucrose synthase activity (EC 2.4.1.13)
Where:
  Fru = D-fructose
  Suc = sucrose
  Homologues of sucrose synthase (LOC_OS03G22120.1) = any of NC5G0159320, NC10G0044070, NC5G0159250
Followed by: step 1

Reaction 4: Galactokinase
Equation: ATP + Gal -> Gal1P + ADP
Takes place in: cytosol
Catalyst: NC5G0160620, galactokinase activity (EC 2.7.1.6)
Where:
  Gal = aldehydo-D-galactose
  Gal1P = alpha-D-galactose 1-phosphate

Genes (8): NC10G0044070, NC10G0163970, NC2G0035310, NC5G0159250, NC5G0159320, NC5G0160620, NC8G0217260, NC9G0173690